Archaella in Halanaerobium hydrogeniformans sapolanicus

Genome GCF_000166415.1 (Clostridia); 1 of 14 orthologous groups present.

- AbfR1, Transcriptional regulator of archaellar biosynthesis/biofilm formation AfbR (COG3355): HALSA_RS00610 (WP_013404712.1, 385 aa)
Not found in this genome: ArlA (COG1681), ArlJ (COG1955), ArlH (COG2874), ArlD (COG3351), ArlC (COG3352), ArlF (COG3353), ArlG (COG3354), ArnR (COG4742), ArlK (COG6082), ArlX (COG6090), CheF (COG2469), EarA (COG3373), TbsP (COG6084)
